MapMan bin: RNA processing > pre-mRNA splicing > spliceosome assembly and disassembly > Intron-Lariat Spliceosome (ILS) complex > component ILP1
Species: Trochodendron aralioides
Database: MapMan bin assignment (PLAZA 5.0)
Identifier: 16.2.7.3.1
Parent bin: RNA processing > pre-mRNA splicing > spliceosome assembly and disassembly > Intron-Lariat Spliceosome (ILS) complex

Genes assigned to this bin (1):
- TAR623G0314
